ABC transporters - Hymenobacter cellulosilyticus
KEGG pathway hcu02010
Organism: Hymenobacter cellulosilyticus (Prokaryotes > Bacteria > Bacteroidota > Hymenobacter)
Projected from a reference pathway through KEGG orthologs, so not all of it need apply to this organism.
Class: Environmental Information Processing > Membrane transport

The ATP-binding cassette (ABC) transporters form one of the largest known protein families, and are widespread in bacteria, archaea, and eukaryotes. They couple ATP hydrolysis to active transport of a wide variety of substrates such as ions, sugars, lipids, sterols, peptides, proteins, and drugs. The structure of a prokaryotic ABC transporter usually consists of three components; typically two integral membrane proteins each having six transmembrane segments, two peripheral proteins that bind and hydrolyze ATP, and a periplasmic (or lipoprotein) substrate-binding protein. Many of the genes for the three components form operons as in fact observed in many bacterial and archaeal genomes. On the other hand, in a typical eukaryotic ABC transporter, the membrane spanning protein and the ATP-binding protein are fused, forming a multi-domain protein with the membrane-spanning domain (MSD) and the nucleotide-binding domain (NBD).

## Interactions and regulation (reference wiring, genes placed by orthology)
Key: -> activation, -| inhibition, => induced expression, =| repressed expression, --- binding, -+- dissociation, ..> indirect effect, -/- lost interaction, ... state change.
Lipoprotein is linked to MUN79_05040 [lolC_E_F] (relation type not given)
Lipopolysaccharide is linked to the complex of MUN79_10935 [lptG] + MUN79_19345 [lptF] (relation type not given)
Heme is linked to MUN79_18335 [ccmA] (relation type not given)
Dipeptide/Heme/5-Aminolevulinate is linked to MUN79_02920 [dppB] (relation type not given)
Phospholipid is linked to the complex of MUN79_16385 [mlaE] + MUN79_26950 [mlaD] (relation type not given)

## Genes
MUN79_26950: MlaD family protein [K02067]
MUN79_16385: ABC transporter permease [K02066]
MUN79_02920: ABC transporter permease [K12369]
MUN79_12835: ABC transporter permease [K20461]
MUN79_05040: FtsX-like permease family protein [K09808]
MUN79_18335: ABC transporter ATP-binding protein [K02193; EC 7.6.2.5]
MUN79_19345: LptF/LptG family permease [K07091]
MUN79_10935: LptF/LptG family permease [K11720]
MUN79_26015: permease-like cell division protein FtsX [K09811]
MUN79_16545: ATP-binding cassette domain-containing protein [K09812]
MUN79_05635: ABC transporter ATP-binding protein/permease [K18889]
MUN79_05605: ABC transporter ATP-binding protein/permease [K18890]
